Pathway: Lipopolysaccharide biosynthesis - Thermoflavifilum sp.
KEGG pathway theo00540
Organism: Thermoflavifilum sp. (Prokaryotes > Bacteria > Bacteroidota > Thermoflavifilum)
The steps and any description are KEGG's general ones. This genome's genes are matched to them by orthology.
Class: Metabolism > Glycan biosynthesis and metabolism

## KDO2-lipid A biosynthesis, Raetz pathway, LpxL-LpxM type (module M00060, partly present)
Step 1: UDP-N-acetyl-alpha-D-glucosamine => UDP-3-O-(3-hydroxytetradecanoyl)-N-acetylglucosamine. (3R)-3-Hydroxytetradecanoyl-[acyl-carrier protein] + UDP-N-acetyl-alpha-D-glucosamine <=> Acyl-carrier protein + UDP-3-O-(3-hydroxytetradecanoyl)-N-acetylglucosamine (R04567, EC 2.3.1.129). Catalysed by UDP-N-acetylglucosamine acyltransferase: lpxA (IMW88_06965).
Step 2: UDP-3-O-(3-hydroxytetradecanoyl)-N-acetylglucosamine => UDP-3-O-(3-hydroxytetradecanoyl)-D-glucosamine. UDP-3-O-(3-hydroxytetradecanoyl)-N-acetylglucosamine + H2O <=> UDP-3-O-(3-hydroxytetradecanoyl)-D-glucosamine + Acetate (R04587, EC 3.5.1.108). Catalysed by UDP-3-O-[3-hydroxymyristoyl] N-acetylglucosamine deacetylase / 3-hydroxyacyl-[acyl-carrier-protein] dehydratase: IMW88_06970.
Step 3: UDP-3-O-(3-hydroxytetradecanoyl)-D-glucosamine => UDP-2,3-bis(3-hydroxytetradecanoyl)glucosamine. UDP-3-O-(3-hydroxytetradecanoyl)-D-glucosamine + (3R)-3-Hydroxytetradecanoyl-[acyl-carrier protein] <=> UDP-2,3-bis(3-hydroxytetradecanoyl)glucosamine + Acyl-carrier protein (R04550, EC 2.3.1.191). Catalysed by UDP-3-O-[3-hydroxymyristoyl] glucosamine N-acyltransferase: IMW88_03215, lpxD (IMW88_06975).
Step 4: UDP-2,3-bis(3-hydroxytetradecanoyl)glucosamine => Lipid X. UDP-2,3-bis(3-hydroxytetradecanoyl)glucosamine + H2O <=> UMP + Lipid X (R04549, EC 3.6.1.54). Catalysed by UDP-2,3-diacylglucosamine hydrolase: IMW88_03815.
Step 5: UDP-2,3-bis(3-hydroxytetradecanoyl)glucosamine + Lipid X => Lipid A disaccharide. UDP-2,3-bis(3-hydroxytetradecanoyl)glucosamine + Lipid X <=> UDP + Lipid A disaccharide (R04606, EC 2.4.1.182). Catalysed by lipid-A-disaccharide synthase: lpxB (IMW88_06635).
Step 6: Lipid A disaccharide => 2,3,2'3'-Tetrakis(3-hydroxytetradecanoyl)-D-glucosaminyl-1,6-beta-D-glucosamine 1,4'-bisphosphate. ATP + Lipid A disaccharide <=> ADP + 2,3,2'3'-Tetrakis(3-hydroxytetradecanoyl)-D-glucosaminyl-1,6-beta-D-glucosamine 1,4'-bisphosphate (R04657, EC 2.7.1.130). Catalysed by tetraacyldisaccharide 4'-kinase: lpxK (IMW88_00640).
Step 7: 2,3,2'3'-Tetrakis(3-hydroxytetradecanoyl)-D-glucosaminyl-1,6-beta-D-glucosamine 1,4'-bisphosphate => 3-Deoxy-D-manno-octulosonyl-lipid IV(A). 2,3,2'3'-Tetrakis(3-hydroxytetradecanoyl)-D-glucosaminyl-1,6-beta-D-glucosamine 1,4'-bisphosphate + CMP-3-deoxy-D-manno-octulosonate <=> 3-Deoxy-D-manno-octulosonyl-lipid IV(A) + CMP (R04658, EC 2.4.99.12). Catalysed by 3-deoxy-D-manno-octulosonic-acid transferase: IMW88_01625.
Step 8: 3-Deoxy-D-manno-octulosonyl-lipid IV(A) => KDO2-lipid IVA. 3-Deoxy-D-manno-octulosonyl-lipid IV(A) + CMP-3-deoxy-D-manno-octulosonate <=> KDO2-lipid IVA + CMP (R05074, EC 2.4.99.13). Catalysed by 3-deoxy-D-manno-octulosonic-acid transferase: IMW88_01625.
Step 9: KDO2-lipid IVA => Lauroyl-KDO2-lipid IV(A). Dodecanoyl-[acyl-carrier protein] + KDO2-lipid IVA <=> Lauroyl-KDO2-lipid IV(A) + Acyl-carrier protein (R05146, EC 2.3.1.241). Catalysed by Kdo2-lipid IVA lauroyltransferase/acyltransferase: IMW88_04175.
Step 10: Lauroyl-KDO2-lipid IV(A) => KDO2-lipid A. Reaction R05075. No gene is listed for this step.

## Further reactions
* D-Arabinose 5-phosphate => 3-Deoxy-D-manno-octulosonate 8-phosphate. 3-Deoxy-D-manno-octulosonate 8-phosphate + Orthophosphate <=> Phosphoenolpyruvate + D-Arabinose 5-phosphate + H2O (R03254, EC 2.5.1.55). Catalysed by 2-dehydro-3-deoxyphosphooctonate aldolase (KDO 8-P synthase): kdsA (IMW88_01200).
* 3-Deoxy-D-manno-octulosonate 8-phosphate => 3-Deoxy-D-manno-octulosonate. 3-Deoxy-D-manno-octulosonate 8-phosphate + H2O <=> 3-Deoxy-D-manno-octulosonate + Orthophosphate (R03350, EC 3.1.3.45). Catalysed by 3-deoxy-D-manno-octulosonate 8-phosphate phosphatase (KDO 8-P phosphatase): IMW88_10900.
* 3-Deoxy-D-manno-octulosonate => CMP-3-deoxy-D-manno-octulosonate. CTP + 3-Deoxy-D-manno-octulosonate <=> Diphosphate + CMP-3-deoxy-D-manno-octulosonate (R03351, EC 2.7.7.38). Catalysed by 3-deoxy-manno-octulosonate cytidylyltransferase (CMP-KDO synthetase): kdsB (IMW88_11810).
* Sedoheptulose 7-phosphate <=> D-glycero-beta-D-manno-Heptose 7-phosphate (R05645, EC 5.3.1.28). Catalysed by D-sedoheptulose 7-phosphate isomerase: IMW88_11160.
* D-glycero-beta-D-manno-Heptose 7-phosphate => D-glycero-beta-D-manno-Heptose 1,7-bisphosphate. ATP + D-glycero-beta-D-manno-Heptose 7-phosphate <=> ADP + D-glycero-beta-D-manno-Heptose 1,7-bisphosphate (R05646, EC 2.7.1.167). Catalysed by D-glycero-beta-D-manno-heptose-7-phosphate kinase: IMW88_12030.
* D-glycero-beta-D-manno-Heptose 1,7-bisphosphate => D-glycero-beta-D-manno-Heptose 1-phosphate. D-glycero-beta-D-manno-Heptose 1,7-bisphosphate + H2O <=> D-glycero-beta-D-manno-Heptose 1-phosphate + Orthophosphate (R05647, EC 3.1.3.82). Catalysed by D-glycero-D-manno-heptose 1,7-bisphosphate phosphatase: IMW88_11150.
* D-glycero-beta-D-manno-Heptose 1-phosphate => ADP-D-glycero-beta-D-manno-heptose. ATP + D-glycero-beta-D-manno-Heptose 1-phosphate <=> Diphosphate + ADP-D-glycero-beta-D-manno-heptose (R05644, EC 2.7.7.70). Catalysed by D-glycero-beta-D-manno-heptose 1-phosphate adenylyltransferase: rfaE2 (IMW88_11890).
* ADP-D-glycero-beta-D-manno-heptose <=> ADP-L-glycero-beta-D-manno-heptose (R05176, EC 5.1.3.20). Catalysed by ADP-L-glycero-D-manno-heptose 6-epimerase: rfaD (IMW88_09760).
* Sedoheptulose 7-phosphate <=> D-glycero-alpha-D-manno-Heptose 7-phosphate (R09769, EC 5.3.1.28). Catalysed by D-sedoheptulose 7-phosphate isomerase: IMW88_11160.
* D-glycero-alpha-D-manno-Heptose 7-phosphate => D-glycero-alpha-D-manno-Heptose 1,7-bisphosphate. D-glycero-alpha-D-manno-Heptose 7-phosphate + ATP <=> D-glycero-alpha-D-manno-Heptose 1,7-bisphosphate + ADP (R09770, EC 2.7.1.168). Catalysed by D-glycero-alpha-D-manno-heptose-7-phosphate kinase: IMW88_11165.
* D-glycero-alpha-D-manno-Heptose 1,7-bisphosphate => D-glycero-alpha-D-manno-Heptose 1-phosphate. D-glycero-alpha-D-manno-Heptose 1,7-bisphosphate + H2O <=> D-glycero-alpha-D-manno-Heptose 1-phosphate + Orthophosphate (R09771, EC 3.1.3.83). Catalysed by D-glycero-D-manno-heptose 1,7-bisphosphate phosphatase: IMW88_11150.
* Octadecanoyl-[acyl-carrier protein] + H. pylori KDO2-lipid IVA <=> Stearoyl-KDO2-lipid IVA + Acyl-carrier protein (R12193, EC 2.3.1.-). Catalysed by Kdo2-lipid IVA lauroyltransferase/acyltransferase: IMW88_04175.
* D-Arabinose 5-phosphate <=> D-Ribulose 5-phosphate (R01530, EC 5.3.1.13). Catalysed by arabinose-5-phosphate isomerase: IMW88_04375.
* 3-Deoxy-D-manno-octulosonyl-lipid IV(A) + CMP-3-deoxy-D-manno-octulosonate <=> Di[3-deoxy-D-manno-octulosonyl]-lipid IV(A) + CMP (R06285, EC 2.4.99.13). Catalysed by 3-deoxy-D-manno-octulosonic-acid transferase: IMW88_01625.
* D-glycero-alpha-D-manno-Heptose 1-phosphate + GTP <=> GDP-D-glycero-alpha-D-manno-heptose + Diphosphate (R09772, EC 2.7.7.71). Catalysed by D-glycero-alpha-D-manno-heptose 1-phosphate guanylyltransferase: IMW88_11155.

## Other genes on the map
* IMW88_02170: glycosyltransferase family 9 protein [K02843; EC 2.4.99.24]
* IMW88_03945: glycosyltransferase family 9 protein [K02843; EC 2.4.99.24]
